Amino acid metabolism > degradation > branched-chain amino acid > acyl-CoA dehydrogenase oxidation > ETF electron transfer flavoprotein heterodimer > subunit alpha
Trochodendron aralioides, MapMan bin assignment (PLAZA 5.0)

Identifier: 4.2.7.8.1.1
Parent bin: Amino acid metabolism > degradation > branched-chain amino acid > acyl-CoA dehydrogenase oxidation > ETF electron transfer flavoprotein heterodimer

Genes assigned to this bin (2):
- TAR362G0323
- TAR362G1255
